MapMan bin: Chromatin organisation > post-translational histone modification > histone lysine methylation > class-I histone methyltransferase activities > PRC2 histone methylation complex > associated protein factors > chromatin-silencing modulator (BLI)
Species: Gossypium hirsutum
Database: MapMan bin assignment (PLAZA 5.0)
Identifier: 12.3.3.2.1.2.3
Parent bin: Chromatin organisation > post-translational histone modification > histone lysine methylation > class-I histone methyltransferase activities > PRC2 histone methylation complex > associated protein factors

Genes assigned to this bin (19):
Gohir.A02G025400 Gohir.A09G201200 Gohir.A11G239380 Gohir.D01G060866 Gohir.D01G077750 Gohir.D02G032600 Gohir.D02G158575 Gohir.D03G086101 Gohir.D04G116566 Gohir.D06G084232 Gohir.D06G132966 Gohir.D08G165950 Gohir.D08G175500 Gohir.D08G229150 Gohir.D09G057732 Gohir.D09G195400 Gohir.D10G146700 Gohir.D11G226200 Gohir.D11G243366
